A KEGG organism pathway
Organism: Oceanimonas sp. GK1 (Prokaryotes > Bacteria > other Gammaproteobacteria > Oceanimonas)
Derived from the reference map by orthology, which does not show that the pathway is active here.

Reactions:
3-[(3aS,4S,5R,7aS)-5-Hydroxy-7a-methyl-1-oxooctahydro-1H-inden-4-yl]-3-oxopropanoyl-CoA => Acetyl-CoA + (3aS,4S,5R,7aS)-5-Hydroxy-7a-methyl-1-oxooctahydro-1H-indene-4-carboxyl-CoA. 3-[(3aS,4S,5R,7aS)-5-Hydroxy-7a-methyl-1-oxooctahydro-1H-inden-4-yl]-3-oxopropanoyl-CoA + CoA <=> (3aS,4S,5R,7aS)-5-Hydroxy-7a-methyl-1-oxooctahydro-1H-indene-4-carboxyl-CoA + Acetyl-CoA (R13479, EC 2.3.1.16). Catalysed by acetyl-CoA acyltransferase: fadA (GU3_01850), fadI (GU3_11630).
9-Carboxy-6-methyl-3,7-dioxononanoyl-CoA => Acetyl-CoA + 7-Carboxy-4-methyl-5-oxoheptanoyl-CoA. 9-Carboxy-6-methyl-3,7-dioxononanoyl-CoA + CoA <=> 7-Carboxy-4-methyl-5-oxoheptanoyl-CoA + Acetyl-CoA (R13483, EC 2.3.1.16). Catalysed by acetyl-CoA acyltransferase: fadA, fadI.
3,24-Dioxocholest-4-en-26-oyl-CoA => Propanoyl-CoA + 3-Oxochol-4-en-24-oyl-CoA. 3,24-Dioxocholest-4-en-26-oyl-CoA + CoA <=> 3-Oxochol-4-en-24-oyl-CoA + Propanoyl-CoA (R13467, EC 2.3.1.16). Catalysed by acetyl-CoA acyltransferase: fadA, fadI.
3,22-Dioxochol-4-en-24-oyl-CoA => Acetyl-CoA + 3-Oxopregnene-20-carboxyl-CoA. 3,22-Dioxochol-4-en-24-oyl-CoA + CoA <=> 3-Oxopregnene-20-carboxyl-CoA + Acetyl-CoA (R13471, EC 2.3.1.16). Catalysed by acetyl-CoA acyltransferase: fadA, fadI.

This pathway is Steroid degradation - Oceanimonas sp. GK1.
KEGG pathway oce00984
Class: Metabolism > Xenobiotics biodegradation and metabolism
